A KEGG organism pathway
Organism: Schizophyllum commune (Eukaryotes > Fungi > Basidiomycetes > Agaricomycetes)
Genes are placed on KEGG's reference pathway by orthology. The organism may not use every step.

## Reactions
- D-erythro-3-Methylmalate <=> 2-Oxobutanoate. 2-Oxobutanoate + CO2 + NADH + H+ <=> D-erythro-3-Methylmalate + NAD+ (R00994, EC 1.1.1.85). Catalysed by 3-isopropylmalate dehydrogenase: SCHCODRAFT_02623266 (SCHCO_02623266).
- Pyruvate => (S)-2-Acetolactate. (S)-2-Acetolactate + CO2 <=> 2 Pyruvate (R00226, EC 2.2.1.6). Catalysed by acetolactate synthase I/II/III large subunit: SCHCODRAFT_02608404 (SCHCO_02608404); acetolactate synthase I/III small subunit: SCHCODRAFT_02511095 (SCHCO_02511095).

The pathway described above: C5-Branched dibasic acid metabolism - Schizophyllum commune
KEGG pathway scm00660
Class: Metabolism > Carbohydrate metabolism
